Protein biosynthesis > ribosome biogenesis > large ribosomal subunit (LSU) > LSU processome > pre-60S ribosomal subunit nuclear export > NOC export complexes > component NOC1/SWA2
Oryza brachyantha, MapMan bin assignment (PLAZA 5.0)

Identifier: 17.1.2.2.2.1.1
Parent bin: Protein biosynthesis > ribosome biogenesis > large ribosomal subunit (LSU) > LSU processome > pre-60S ribosomal subunit nuclear export > NOC export complexes

Genes assigned to this bin (1):
- LOC102701402 (CCAAT/enhancer-binding protein zeta)
